MapMan bin: Nucleotide metabolism > deoxynucleotides > salvage pathway > nucleoside diphosphate kinase
Species: Coffea canephora
Database: MapMan bin assignment (PLAZA 5.0)
Identifier: 6.3.2.4
Parent bin: Nucleotide metabolism > deoxynucleotides > salvage pathway

Genes assigned to this bin (3):
- Cc02_g25190
- Cc04_g10270
- Cc08_g16130
